Organism: Collimonas fungivorans Ter331. Proteins placed by automatic annotation (unreviewed entries).

Sub-pathway: L-cysteine from L-serine
Step 1 of 2: serine O-acetyltransferase (EC 2.3.1.30). Genes: cysE (CFU_2026, G0ABQ0)
  L-serine + acetyl-CoA = O-acetyl-L-serine + CoA [RHEA:24560]
Step 2 of 2: cysteine synthase (EC 2.5.1.47). Genes: cysK (CFU_3741, G0ADM3)
  O-acetyl-L-serine + hydrogen sulfide = L-cysteine + acetate [RHEA:14829]

Pathway: L-cysteine biosynthesis (amino-acid biosynthesis) in Collimonas fungivorans Ter331.
